L-serine biosynthesis in Amphilophus citrinellus

Class: Amino-acid biosynthesis. Proteins placed by automatic annotation (unreviewed entries).

Sub-pathway: L-serine from 3-phospho-D-glycerate
Step 1 of 3: phosphoglycerate dehydrogenase (EC 1.1.1.95). Genes: ENSACIG00000001858.1 (A0A3Q0QSA4)
  (2R)-3-phosphoglycerate + NAD(+) = 3-phosphooxypyruvate + NADH + H(+) [RHEA:12641]
Step 2 of 3: phosphoserine transaminase (EC 2.6.1.52). Genes: ENSACIG00000015560.1 (A0A3Q0SI20)
  O-phospho-L-serine + 2-oxoglutarate = 3-phosphooxypyruvate + L-glutamate [RHEA:14329]
  4-(phosphooxy)-L-threonine + 2-oxoglutarate = (R)-3-hydroxy-2-oxo-4-phosphooxybutanoate + L-glutamate [RHEA:16573]
Step 3 of 3: phosphoserine phosphatase (EC 3.1.3.3). Genes: ENSACIG00000002593.1 (A0A3Q0R1E5)
  O-phospho-D-serine + H2O = D-serine + phosphate [RHEA:24873]
  O-phospho-L-serine + H2O = L-serine + phosphate [RHEA:21208]
